Gut microbiome atlas model msp_0492: Reactions with no subsystem (part 1 of 2)
Organism: unclassified Clostridiales 6 (metagenomic species pangenome msp_0492)
418 reactions.

1. CoA:NAD+ oxidoreductase, EC 1.8.1.14
   NADH + H+ + CoA-disulfide -> NAD + 2 CoA  (cytosol)

2. Triphosphate phosphohydrolase, EC 3.6.1.25, 3.6.1.1
   Phosphate + PPi -> H2O + Triphosphate  (cytosol)

3. ATP:polyphosphate phosphotransferase, EC 2.7.4.1
   ADP + H+ + Triphosphate -> ATP + PPi  (cytosol)

4. adenylate kinase (Inorganic triphosphate), EC 2.7.4.3
   AMP + H+ + Triphosphate <-> ADP + PPi  (cytosol)

5. Adenosine 3',5'-bisphosphate 3'(2')-phosphohydrolase, EC 3.1.3.7
   H2O + Adenosine 3-5-bisphosphate -> Phosphate + AMP + H+  (cytosol)

6. S-Adenosyl-L-homocysteine aminohydrolase, EC 3.5.4.28
   NH3 + S-Inosyl-L-homocysteine -> H2O + S-Adenosyl-homocysteine + H+  (cytosol)

7. S-Adenosyl-L-methionine:uroporphyrin-III C-methyltransferase, EC 2.1.1.107
   2 S-Adenosyl-L-methionine + 2 H+ + Uroporphyrin III <-> 2 S-Adenosyl-homocysteine + Sirohydrochlorin  (cytosol)

8. S-adenosyl-L-methionine:cobalt-factor-II C20-methyltransferase, EC 2.1.1.151
   S-Adenosyl-L-methionine + Cobalt-precorrin 2 <-> S-Adenosyl-homocysteine + H+ + Cobalt-precorrin 3  (cytosol)

9. uroporphyrinogen methyltransferase, EC 2.1.1.107
   2 S-Adenosyl-L-methionine + UroporphyrinogenIII <-> 2 S-Adenosyl-homocysteine + 4 H+ + Sirohydrochlorin  (cytosol)

10. S-adenosyl-L-methionine:dTDP-3-amino-3,4,6-trideoxy-D-glucoseN-methyltransferase (dTDP-D-desosamine-forming), EC 2.1.1.-
   2 S-Adenosyl-L-methionine + dTDP-3-amino-3,4,6-trideoxy-D-glucose <-> 2 S-Adenosyl-homocysteine + dTDP-alpha-D-desosamine  (cytosol)

11. sirohydrochlorin ferrochelatase
   Fe2+ + Sirohydrochlorin <-> 2 H+ + Siroheme  (cytosol)

12. Biomass_Bacteria
   54.613 H2O + 59.98 ATP + 0.001787 NAD + 4.5e-05 NADH + 0.000335 NADPH + 0.000112 NADP + 0.000168 CoA + 0.01128 NH3 + 0.000223 FAD + 0.000223 Pyridoxal phosphate + 0.000223 S-Adenosyl-L-methionine + 0.000279 Acetyl-CoA + 0.2557 L-Glutamate + 0.000223 Heme + 0.003008 Mn2+ + 0.5953 Glycine + 0.003008 Zn2+ + 0.4991 L-Alanine + 0.2091 GTP + 0.3334 L-Lysine + 0.2342 L-Aspartate + 0.000223 GSH + 0.00376 Sulfate + 0.2874 L-Arginine + 0.1298 CTP + 0.2557 L-Glutamine + 0.2097 L-Serine + 0.000223 TPP + 0.003008 Cu2+ + 0.1493 L-Methionine + 0.1401 UTP + 0.004512 Ca2+ + 0.05523 L-Tryptophan + 0.18 L-Phenylalanine + 0.134 L-Tyrosine + 3.1e-05 Malonyl-CoA + 9.8e-05 Succinyl-CoA + 0.08899 L-Cysteine + 0.000223 Tetrahydrofolate + 0.004512 Cl- + 0.4378 L-Leucine + 0.02481 dATP + 0.03327 Putrescine + 0.0921 L-Histidine + 0.000223 5-10-Methylenetetrahydrofolate + 0.2148 L-Proline + 0.2342 L-Asparagine + 0.003008 Co2+ + 0.4119 L-Valine + 0.2465 L-Threonine + 0.000223 10-Formyltetrahydrofolate + 0.000223 Chorismate + 0.000223 Riboflavin + 0.02561 dGTP + 0.007519 Mg + 0.006744 Spermidine + 0.2823 L-Isoleucine + 0.000223 5-Methyltetrahydrofolate + 0.02561 dCTP + 0.02481 TTP + 0.000223 Siroheme + 5.5e-05 Bactoprenyl diphosphate + 0.006767 Fe2+ + 0.006767 fe3 + 0.001345 two linked disacharide tripeptide murein units (uncrosslinked, middle of chain) + 0.000605 two disacharide linked murein units, tripeptide crosslinked tetrapeptide (A2pm->D-ala) (middle of chain) + 0.005381 two linked disacharide tetrapeptide murein units (uncrosslinked, middle of chain) + 0.005448 two disacharide linked murein units, tetrapeptide corsslinked tetrapeptide (A2pm->D-ala) (middle of chain) + 0.000673 three disacharide linked murein units (tetrapeptide crosslinked tetrapeptide (A2pm->D-ala) & tetrapeptide corsslinked tetrapeptide (A2pm->D-ala)) (middle of chain) -> 59.81 ADP + 58.8062 Phosphate + 0.7498 PPi + 59.81 H+ + Biomass  (cytosol)

13. 2,3-Diaminopropionate ammonia-lyase, EC 4.3.1.15
   H2O + H+ + 2,3-Diaminopropionate -> 2 NH3 + Pyruvate  (cytosol)

14. Cystathionine L-homocysteine-lyase (deaminating), EC 4.4.1.8
   H2O + Cystathionine <-> NH3 + Pyruvate + Homocysteine  (cytosol)

15. 2-Acetolactate pyruvate-lyase (carboxylating), EC 2.2.1.6
   TPP + ALCTT <-> Pyruvate + 2-Hydroxyethyl-ThPP  (cytosol)

16. (2S)-2-{[1-(R)-carboxyethyl]amino}pentanoate dehydrogenase (NAD+,, EC 1.5.1.28
   NADH + Pyruvate + H+ + L-Norvaline -> H2O + NAD + (2S)-2-{[1-(R)-Carboxyethyl]amino}pentanoate  (cytosol)

17. rxn05938, EC 1.2.7.1
   CoA + Pyruvate + Oxidizedferredoxin -> CO2 + Acetyl-CoA + H+ + Reducedferredoxin  (cytosol)

18. Acetyl-CoA:citrate CoA-transferase, EC 2.8.3.10
   Acetyl-CoA + Citrate <-> Acetate + (3S)-Citryl-CoA  (cytosol)

19. (E)-Glutaconate CoA-transferase, EC 2.8.3.12
   Acetyl-CoA + Glutaconic acid <-> Acetate + Glutaconyl-1-CoA  (cytosol)

20. Acetyl-CoA:maltose O-acetyltransferase, EC 2.3.1.79
   Acetyl-CoA + Maltose -> CoA + Acetyl-maltose  (cytosol)

21. Acetyl-CoA:kanamycin-B N6'-acetyltransferase, EC 2.3.1.82
   Acetyl-CoA + Bekanamycin -> CoA + H+ + N6'-Acetylkanamycin-B  (cytosol)

22. Acetyl-CoA:chloramphenicol O3-acetyltransferase, EC 2.3.1.28
   Acetyl-CoA + Chloramphenicol -> CoA + Chloramphenicol 3-acetate  (cytosol)

23. KAS8, EC 2.3.1.41
   14 NADPH + Acetyl-CoA + 20 H+ + 7 Malonyl-CoA -> 6 H2O + 14 NADP + 8 CoA + 7 CO2 + Palmitate  (cytosol)

24. b-ketoacyl synthetase (n-C14:0), EC 2.3.1.41
   12 NADPH + Acetyl-CoA + 17 H+ + 6 Malonyl-CoA -> 5 H2O + 12 NADP + 7 CoA + 6 CO2 + Myristic acid  (cytosol)

25. Acyl-CoA:beta-D-galactoside 6-acetyltransferase, EC 2.3.1.18
   Acetyl-CoA + beta-D-Galactoside -> CoA + 6-Acetyl-beta-D-galactoside  (cytosol)

26. Acetyl-CoA:carbon-dioxide ligase (ADP-forming), EC 6.4.1.2
   Acetyl-CoA + Carboxybiotin-carboxyl-carrier protein -> Malonyl-CoA + Holo-[carboxylase]  (cytosol)

27. KAS1, EC 2.3.1.41
   10 NADPH + 14 H+ + 5 Malonyl-CoA + Isobutyryl-CoA -> 4 H2O + 10 NADP + 6 CoA + 5 CO2 + fa1  (cytosol)

28. FACOAL140(ISO), EC 6.2.1.3
   ATP + CoA + H+ + fa1 -> PPi + AMP + fa1coa  (cytosol)

29. G3POA_BS, EC 2.3.1.15
   Glycerol-3-phosphate + 0.1 Palmitoyl-CoA + 0.03 strcoa + 0.03 Myristoyl-CoA + 0.07 fa11coa + 0.17 fa12coa + 0.01 fa1coa + 0.2 fa3coa + 0.34 fa4coa + 0.05 fa6coa <-> CoA + 0.01 1ag3p_BS  (cytosol)

30. glycerol-3-phosphate O-acyltransferase, EC 2.3.1.15
   Glycerol-3-phosphate + 0.1 Palmitoyl-CoA + 0.03 strcoa + 0.03 Myristoyl-CoA + 0.07 Iso-C17:0 CoA + 0.17 Anteiso-C17:0 CoA + 0.01 Iso-C14:0 CoA + 0.2 Iso-C15:0 CoA + 0.34 Anteiso-C15:0 CoA + 0.05 Iso-C16:0 CoA <-> CoA + 0.01 1ag3p_BS  (cytosol)

31. isotetradecanoyl-glycerol-3-phosphate O-acyltransferase, EC 2.3.1.15
   Glycerol-3-phosphate + fa1coa -> CoA + 1-isotetradecanoyl-sn-glycerol 3-phosphate  (cytosol)

32. isotetradecanoyl-1-acylglycerol-3-phosphate O-acyltransferase, EC 2.3.1.51
   fa1coa + 1-isotetradecanoyl-sn-glycerol 3-phosphate -> CoA + 1,2-diisotetradecanoyl-sn-glycerol 3-phosphate  (cytosol)

33. isotetradecanoyl-phosphatidate cytidylyltransferase, EC 2.7.7.41
   CTP + 1,2-diisotetradecanoyl-sn-glycerol 3-phosphate <-> PPi + CDP-1,2-diisotetradecanoylglycerol  (cytosol)

34. isotetradecanoyl-CDPdiacylglycerol:sn-glycerol-3-phosphate 3-phosphatidyltransferase, EC 2.7.8.5
   Glycerol-3-phosphate + CDP-1,2-diisotetradecanoylglycerol -> CMP + Diisotetradecanoylphosphatidylglycerophosphate  (cytosol)

35. fatty-acid--CoA ligase (Iso-C14:0), EC 6.2.1.3
   ATP + CoA + H+ + fa1 -> PPi + AMP + Iso-C14:0 CoA  (cytosol)

36. KAS11, EC 2.3.1.41
   12 NADPH + 17 H+ + 6 Malonyl-CoA + Isovaleryl-CoA -> 5 H2O + 12 NADP + 7 CoA + 6 CO2 + fa11  (cytosol)

37. FACOAL170(ISO), EC 6.2.1.3
   ATP + CoA + H+ + fa11 -> PPi + AMP + fa11coa  (cytosol)

38. isoheptadecanoyl-glycerol-3-phosphate O-acyltransferase, EC 2.3.1.15
   Glycerol-3-phosphate + fa11coa -> CoA + 1-isoheptadecanoyl-sn-glycerol 3-phosphate  (cytosol)

39. isoheptadecanoyl-1-acylglycerol-3-phosphate O-acyltransferase, EC 2.3.1.51
   fa11coa + 1-isoheptadecanoyl-sn-glycerol 3-phosphate -> CoA + 1,2-diisoheptadecanoyl-sn-glycerol 3-phosphate  (cytosol)

40. isoheptadecanoyl-phosphatidate cytidylyltransferase, EC 2.7.7.41
   CTP + 1,2-diisoheptadecanoyl-sn-glycerol 3-phosphate <-> PPi + CDP-1,2-diisoheptadecanoylglycerol  (cytosol)

41. isoheptadecanoyl-CDPdiacylglycerol:sn-glycerol-3-phosphate 3-phosphatidyltransferase, EC 2.7.8.5
   Glycerol-3-phosphate + CDP-1,2-diisoheptadecanoylglycerol -> CMP + Diisoheptadecanoylphosphatidylglycerophosphate  (cytosol)

42. fatty-acid--CoA ligase (Iso-C17:0), EC 6.2.1.3
   ATP + CoA + H+ + fa11 -> PPi + AMP + Iso-C17:0 CoA  (cytosol)

43. KAS12, EC 2.3.1.41
   12 NADPH + 17 H+ + 6 Malonyl-CoA + 2-Methylbutyryl-CoA -> 5 H2O + 12 NADP + 7 CoA + 6 CO2 + fa12  (cytosol)

44. FACOAL170(anteiso), EC 6.2.1.3
   ATP + CoA + H+ + fa12 -> PPi + AMP + fa12coa  (cytosol)

45. anteisoheptadecanoyl-glycerol-3-phosphate O-acyltransferase, EC 2.3.1.15
   Glycerol-3-phosphate + fa12coa -> CoA + 1-anteisoheptadecanoyl-sn-glycerol 3-phosphate  (cytosol)

46. anteisoheptadecanoyl-1-acylglycerol-3-phosphate O-acyltransferase, EC 2.3.1.51
   fa12coa + 1-anteisoheptadecanoyl-sn-glycerol 3-phosphate -> CoA + 1,2-dianteisoheptadecanoyl-sn-glycerol 3-phosphate  (cytosol)

47. anteisoheptadecanoyl-phosphatidate cytidylyltransferase, EC 2.7.7.41
   CTP + 1,2-dianteisoheptadecanoyl-sn-glycerol 3-phosphate <-> PPi + CDP-1,2-dianteisoheptadecanoylglycerol  (cytosol)

48. anteisoheptadecanoyl-CDPdiacylglycerol:sn-glycerol-3-phosphate 3-phosphatidyltransferase, EC 2.7.8.5
   Glycerol-3-phosphate + CDP-1,2-dianteisoheptadecanoylglycerol -> CMP + Dianteisoheptadecanoylphosphatidylglycerophosphate  (cytosol)

49. fatty-acid--CoA ligase (anteiso-C17:0), EC 6.2.1.3
   ATP + CoA + H+ + fa12 -> PPi + AMP + Anteiso-C17:0 CoA  (cytosol)

50. KAS3, EC 2.3.1.41
   10 NADPH + 14 H+ + 5 Malonyl-CoA + Isovaleryl-CoA -> 4 H2O + 10 NADP + 6 CoA + 5 CO2 + fa3  (cytosol)

51. FACOAL150(ISO), EC 6.2.1.3
   ATP + CoA + H+ + fa3 -> PPi + AMP + fa3coa  (cytosol)

52. isopentadecanoyl-glycerol-3-phosphate O-acyltransferase, EC 2.3.1.15
   Glycerol-3-phosphate + fa3coa -> CoA + 1-isopentadecanoyl-sn-glycerol 3-phosphate  (cytosol)

53. isopentadecanoyl-1-acylglycerol-3-phosphate O-acyltransferase, EC 2.3.1.51
   fa3coa + 1-isopentadecanoyl-sn-glycerol 3-phosphate -> CoA + 1,2-diisopentadecanoyl-sn-glycerol 3-phosphate  (cytosol)

54. isopentadecanoyl-phosphatidate cytidylyltransferase, EC 2.7.7.41
   CTP + 1,2-diisopentadecanoyl-sn-glycerol 3-phosphate <-> PPi + CDP-1,2-diisopentadecanoylglycerol  (cytosol)

55. isopentadecanoyl-CDPdiacylglycerol:sn-glycerol-3-phosphate 3-phosphatidyltransferase, EC 2.7.8.5
   Glycerol-3-phosphate + CDP-1,2-diisopentadecanoylglycerol -> CMP + Diisopentadecanoylphosphatidylglycerophosphate  (cytosol)

56. fatty-acid--CoA ligase (Iso-C15:0), EC 6.2.1.3
   ATP + CoA + H+ + fa3 -> PPi + AMP + Iso-C15:0 CoA  (cytosol)

57. KAS4, EC 2.3.1.41
   10 NADPH + 14 H+ + 5 Malonyl-CoA + 2-Methylbutyryl-CoA -> 4 H2O + 10 NADP + 6 CoA + 5 CO2 + fa4  (cytosol)

58. FACOAL150(anteiso), EC 6.2.1.3
   ATP + CoA + H+ + fa4 -> PPi + AMP + fa4coa  (cytosol)

59. anteisopentadecanoyl-glycerol-3-phosphate O-acyltransferase, EC 2.3.1.15
   Glycerol-3-phosphate + fa4coa -> CoA + 1-anteisopentadecanoyl-sn-glycerol 3-phosphate  (cytosol)

60. anteisopentadecanoyl-1-acylglycerol-3-phosphate O-acyltransferase, EC 2.3.1.51
   fa4coa + 1-anteisopentadecanoyl-sn-glycerol 3-phosphate -> CoA + 1,2-dianteisopentadecanoyl-sn-glycerol 3-phosphate  (cytosol)

61. anteisopentadecanoyl-phosphatidate cytidylyltransferase, EC 2.7.7.41
   CTP + 1,2-dianteisopentadecanoyl-sn-glycerol 3-phosphate <-> PPi + CDP-1,2-dianteisopentadecanoylglycerol  (cytosol)

62. anteisopentadecanoyl-CDPdiacylglycerol:sn-glycerol-3-phosphate 3-phosphatidyltransferase, EC 2.7.8.5
   Glycerol-3-phosphate + CDP-1,2-dianteisopentadecanoylglycerol -> CMP + Dianteisopentadecanoylphosphatidylglycerophosphate  (cytosol)

63. fatty-acid--CoA ligase (anteiso-C15:0), EC 6.2.1.3
   ATP + CoA + H+ + fa4 -> PPi + AMP + Anteiso-C15:0 CoA  (cytosol)

64. KAS6, EC 2.3.1.41
   12 NADPH + 17 H+ + 6 Malonyl-CoA + Isobutyryl-CoA -> 5 H2O + 12 NADP + 7 CoA + 6 CO2 + fa6  (cytosol)

65. FACOAL160(ISO), EC 6.2.1.3
   ATP + CoA + H+ + fa6 -> PPi + AMP + fa6coa  (cytosol)

66. isohexadecanoyl-glycerol-3-phosphate O-acyltransferase, EC 2.3.1.15
   Glycerol-3-phosphate + fa6coa -> CoA + 1-isohexadecanoyl-sn-glycerol 3-phosphate  (cytosol)

67. isohexadecanoyl-1-acylglycerol-3-phosphate O-acyltransferase, EC 2.3.1.51
   fa6coa + 1-isohexadecanoyl-sn-glycerol 3-phosphate -> CoA + 1,2-diisohexadecanoyl-sn-glycerol 3-phosphate  (cytosol)

68. isohexadecanoyl-phosphatidate cytidylyltransferase, EC 2.7.7.41
   CTP + 1,2-diisohexadecanoyl-sn-glycerol 3-phosphate <-> PPi + CDP-1,2-diisohexadecanoylglycerol  (cytosol)

69. isohexadecanoyl-CDPdiacylglycerol:sn-glycerol-3-phosphate 3-phosphatidyltransferase, EC 2.7.8.5
   Glycerol-3-phosphate + CDP-1,2-diisohexadecanoylglycerol -> CMP + Diisohexadecanoylphosphatidylglycerophosphate  (cytosol)

70. fatty-acid--CoA ligase (Iso-C16:0), EC 6.2.1.3
   ATP + CoA + H+ + fa6 -> PPi + AMP + Iso-C16:0 CoA  (cytosol)

71. b-ketoacyl synthetase (Anteiso-C17:1), EC 2.3.1.41
   11 NADPH + 16 H+ + 6 Malonyl-CoA + 2-Methylbutyryl-CoA <-> 5 H2O + 11 NADP + 7 CoA + 6 CO2 + Fatty acid (Anteiso-C17:1)  (cytosol)

72. fatty-acid--CoA ligase (anteiso-C17:1), EC 6.2.1.3
   ATP + CoA + Fatty acid (Anteiso-C17:1) -> PPi + AMP + Anteiso-C17:1 CoA  (cytosol)

73. b-ketoacyl synthetase (n-C18:0), EC 2.3.1.41
   16 NADPH + Acetyl-CoA + 23 H+ + 8 Malonyl-CoA -> 7 H2O + 16 NADP + 9 CoA + 8 CO2 + ocdca  (cytosol)

74. fatty-acid-CoA ligase (octadecanoate transport via vectoral Co-A coupling), EC 6.2.1.3
   ATP + CoA + H+ + ocdca -> PPi + AMP + strcoa  (cytosol)

75. stearoyl-1-acylglycerol-3-phosphate O-acyltransferase, EC 2.3.1.51
   strcoa + 1-octadecanoyl-sn-glycerol 3-phosphate -> CoA + 1,2-dioctadecanoyl-sn-glycerol 3-phosphate  (cytosol)

76. CDP-diacylglycerol synthetase (n-C18:0), EC 2.7.7.41
   CTP + 1,2-dioctadecanoyl-sn-glycerol 3-phosphate <-> PPi + CDP-1,2-dioctadecanoylglycerol  (cytosol)

77. Phosphatidylglycerol synthase (n-C18:0), EC 2.7.8.5
   Glycerol-3-phosphate + CDP-1,2-dioctadecanoylglycerol <-> CMP + Phosphatidylglycerophosphate dioctadecanoyl  (cytosol)

78. b-ketoacyl synthetase (n-C18:1), EC 2.3.1.41
   15 NADPH + Acetyl-CoA + 22 H+ + 8 Malonyl-CoA -> 7 H2O + 15 NADP + 9 CoA + 8 CO2 + octadecenoate  (cytosol)

79. fatty-acid-CoA ligase (octadecenoate transport via vectoral Co-A coupling), EC 6.2.1.3
   ATP + CoA + H+ + octadecenoate -> PPi + AMP + Octadecenoyl-CoA  (cytosol)

80. b-ketoacyl synthetase (Iso-C16:1), EC 2.3.1.41
   11 NADPH + 16 H+ + 6 Malonyl-CoA + Isobutyryl-CoA <-> 5 H2O + 11 NADP + 7 CoA + 6 CO2 + Fatty acid (Iso-C16:1)  (cytosol)

81. fatty-acid--CoA ligase (Iso-C16:1), EC 6.2.1.3
   ATP + CoA + Fatty acid (Iso-C16:1) -> PPi + AMP + Iso-C16:1 CoA  (cytosol)

82. b-ketoacyl synthetase (n-C16:1), EC 2.3.1.41
   13 NADPH + Acetyl-CoA + 19 H+ + 7 Malonyl-CoA -> 6 H2O + 13 NADP + 8 CoA + 7 CO2 + hexadecenoate  (cytosol)

83. fatty-acid-CoA ligase (hexadecenoate transport via vectoral Co-A coupling), EC 6.2.1.3
   ATP + CoA + H+ + hexadecenoate -> PPi + AMP + Hexadecenoyl-CoA  (cytosol)

84. b-ketoacyl synthetase (Iso-C17:1), EC 2.3.1.41
   11 NADPH + 16 H+ + 6 Malonyl-CoA + Isovaleryl-CoA <-> 5 H2O + 11 NADP + 7 CoA + 6 CO2 + Fatty acid (Iso-C17:1)  (cytosol)

85. fatty-acid--CoA ligase (Iso-C17:1), EC 6.2.1.3
   ATP + CoA + Fatty acid (Iso-C17:1) -> PPi + AMP + Iso-C17:1 CoA  (cytosol)

86. biotin-carboxyl-carrier-protein:carbon-dioxide ligase (ADP-forming), EC 6.3.4.14
   ATP + H2CO3 + Holo-[carboxylase] <-> ADP + Phosphate + H+ + Carboxybiotin-carboxyl-carrier protein  (cytosol)

87. D-glucose O-acetyltransferase, EC 2.3.1.79
   Acetyl-CoA + D-Glucose -> CoA + 6-Acetyl-D-glucose  (cytosol)

88. Spermidine acetyltransferase (N8), EC 2.3.1.57
   Acetyl-CoA + Spermidine -> CoA + H+ + N8-Acetylspermidine  (cytosol)

89. Spermidine acetyltransferase (spermine), EC 2.3.1.57
   2 Acetyl-CoA + Spermine -> 2 CoA + 2 H+ + N1,N12-Diacetylspermine  (cytosol)

90. Ferredoxin:NADP+ oxidoreductase, EC 1.18.1.2
   NADP + H+ + Reducedferredoxin <-> NADPH + Oxidizedferredoxin  (cytosol)

91. Reduced ferredoxin:H+ oxidoreductase, EC 1.12.7.2
   2 Oxidizedferredoxin + H2 -> 2 H+ + 2 Reducedferredoxin  (cytosol)

92. 2-oxoglutarate synthase (rev), EC 1.2.7.3
   CO2 + H+ + Succinyl-CoA + Reducedferredoxin <-> CoA + 2-Oxoglutarate + Oxidizedferredoxin  (cytosol)

93. 4-Hydroxy-L-glutamate:2-oxoglutarate aminotransferase, EC 2.6.1.23, 2.6.1.1
   2-Oxoglutarate + 4-Hydroxy-L-glutamate <-> L-Glutamate + 4-Hydroxy-2-oxoglutarate  (cytosol)

94. (5-Glutamyl)-peptide:amino-acid 5-glutamyltransferase, EC 2.3.2.2
   L-Glutamate + H+ + L-3-Cyanoalanine -> H2O + CO2 + gamma-Glutamyl-3-aminopropiononitrile  (cytosol)

95. (5-Glutamyl)-peptide:amino-acid 5-glutamyltransferase, EC 2.3.2.2
   H2O + R-S-Glutathione <-> L-Glutamate + R-S-Alanylglycine  (cytosol)

96. D-Lysine:2-oxoglutarate aminotransferase, EC 2.6.1.21
   2-Oxoglutarate + D-Lysine <-> L-Glutamate + 2-Oxo-6-aminocaproate  (cytosol)

97. rxn11732, EC 1.1.1.95
   NADH + 2-Oxoglutarate + H+ -> NAD + 2-Hydroxyglutarate  (cytosol)

98. rxn11735, EC 6.4.1.7
   ATP + 2-Oxoglutarate + H2CO3 -> ADP + Phosphate + H+ + Oxalosuccinate  (cytosol)

99. 2-oxobutanoate:ferredoxin 2-oxidoreductase (CoA-propionylating), EC 1.2.7.1, 1.2.7.2
   CoA + 2-Oxobutyrate + Oxidizedferredoxin <-> CO2 + H+ + Propionyl-CoA + Reducedferredoxin  (cytosol)

100. 3-(indol-3-yl)pyruvate:ferredoxin oxidoreductase, EC 1.2.7.8
   CO2 + H+ + S-2-(Indol-3-yl)acetyl-CoA + Reducedferredoxin -> CoA + Indolepyruvate + Oxidizedferredoxin  (cytosol)

101. Phosphoenolpyruvate:protein-L-histidine N-pros-phosphotransferase, EC 2.7.3.9
   Pyruvate + H+ + Protein N-pros-phosphohistidine -> Phosphoenolpyruvate + Protein histidine  (cytosol)

102. CTP:pyruvate O2-phosphotransferase, EC 2.7.1.40
   Phosphoenolpyruvate + CDP -> Pyruvate + CTP  (cytosol)

103. PDH2, EC 1.2.7.1
   CoA + Pyruvate + FMN + H+ -> CO2 + Acetyl-CoA + FMNH2  (cytosol)

104. TMDSf, EC 2.1.1.45
   5-10-Methylenetetrahydrofolate + dUMP + FMNH2 <-> FMN + Tetrahydrofolate + dTMP  (cytosol)

105. 5,6,7,8-Tetrahydrofolate:NAD+ oxidoreductase, EC 1.5.1.3
   NAD + Tetrahydrofolate -> NADH + 3 H+ + Folate  (cytosol)

106. 5,6,7,8-Tetrahydrofolate:NADP+ oxidoreductase, EC 1.5.1.3
   NADP + Tetrahydrofolate -> NADPH + 3 H+ + Folate  (cytosol)

107. Hypothetical enzyme
   H2O + Pyruvate + Glyceraldehyde3-phosphate -> Phosphate + CO2 + 1-Deoxy-D-xylulose  (cytosol)

108. thiazole synthesis from xylulose
   L-Tyrosine + L-Cysteine + 1-Deoxy-D-xylulose -> H2O + CO2 + NH3 + Pyruvate + 2 H+ + 4-Methyl-5--2-hydroxyethyl-thiazole + 4-Hydroxy-benzylalcohol  (cytosol)

109. rxn90004, EC 2.7.1.40
   Pyruvate + dCTP <-> Phosphoenolpyruvate + dCDP  (cytosol)

110. UTP:pyruvate O2-phosphotransferase, EC 2.7.1.40
   UDP + Phosphoenolpyruvate -> Pyruvate + UTP  (cytosol)

111. rxn90005, EC 2.7.1.40
   Pyruvate + TTP <-> Phosphoenolpyruvate + dTDP  (cytosol)

112. ITP:pyruvate O2-phosphotransferase, EC 2.7.1.40
   Phosphoenolpyruvate + IDP -> Pyruvate + ITP  (cytosol)

113. ITP:D-fructose-6-phosphate 1-phosphotransferase, EC 2.7.1.11
   ITP + D-fructose-6-phosphate -> IDP + D-fructose-1,6-bisphosphate  (cytosol)

114. adentylate kinase (ITP), EC 2.7.4.3
   AMP + ITP <-> ADP + IDP  (cytosol)

115. ITP:Sedoheptulose 7-phosphate 1-phosphotransferase, EC 2.7.1.11
   ITP + Sedoheptulose7-phosphate -> IDP + Sedoheptulose 1,7-bisphosphate  (cytosol)

116. UTP:D-fructose-6-phosphate 1-phosphotransferase, EC 2.7.1.11
   UTP + D-fructose-6-phosphate -> UDP + D-fructose-1,6-bisphosphate  (cytosol)

117. UTP:Sedoheptulose 7-phosphate 1-phosphotransferase, EC 2.7.1.11
   UTP + Sedoheptulose7-phosphate -> UDP + Sedoheptulose 1,7-bisphosphate  (cytosol)

118. UDP-N-acetylglucosamine diphosphorylase, EC 2.7.7.23
   UTP + N-Acetyl-D-glucosamine1-phosphate <-> PPi + UDP-N-acetyl-D-galactosamine  (cytosol)

119. UDP-N-acetyl-D-galactosamine pyrophosphohydrolase (periplasm), EC 3.6.1.45
   H2O + UDP-N-acetyl-D-galactosamine -> UMP + N-Acetyl-D-galactosamine 1-phosphate  (cytosol)

120. UDPMurAc(oyl-L-Ala-D-gamma-Glu-L-Lys-D-Ala-D-Ala):undecaprenyl-, EC 2.7.8.13
   Undecaprenylphosphate + UDP-N-acetylmuramoyl-L-alanyl-D-glutamyl-L-lysyl-D-alanyl-D-alanine <-> UMP + N-acetylmuramoyl-L-alanyl-D-glutamyl-L-lysyl-D-alanyl-D-alanine-diphosphoundecaprenol  (cytosol)

121. UDP-N-acetylglucosamine-N-acetylmuramyl-(pentapeptide)pyrophosphoryl-undecaprenol N-acetylglucosamine transferase, EC 2.4.1.227
   UDP-N-acetylglucosamine + N-acetylmuramoyl-L-alanyl-D-glutamyl-L-lysyl-D-alanyl-D-alanine-diphosphoundecaprenol <-> UDP + Undecaprenyl-diphospho-N-acetylmuramoyl-(N-acetylglucosamine)-L-alanyl-D-glutamyl-L-lysyl-D-alanyl-D-alanine  (cytosol)

122. Undecaprenyl-diphospho-N-acetylmuramoyl-(N-acetylglucosamine)-, EC 6.3.1.2
   ATP + NH3 + Undecaprenyl-diphospho-N-acetylmuramoyl-(N-acetylglucosamine)-L-alanyl-D-glutamyl-L-lysyl-D-alanyl-D-alanine -> ADP + Phosphate + H+ + Undecaprenyl-diphospho-N-acetylmuramoyl-(N-acetylglucosamine)-L-alanyl-D-glutaminyl-L-lysyl-D-alanyl-D-alanine  (cytosol)

123. 4-hydroxy-benzyl-alcohol dehydrogenase
   NAD + 4-Hydroxy-benzylalcohol <-> NADH + H+ + p-Hydroxybenzaldehyde  (cytosol)

124. CTP:D-fructose-6-phosphate 1-phosphotransferase, EC 2.7.1.11
   CTP + D-fructose-6-phosphate -> CDP + D-fructose-1,6-bisphosphate  (cytosol)

125. CTP:Sedoheptulose 7-phosphate 1-phosphotransferase, EC 2.7.1.11
   CTP + Sedoheptulose7-phosphate -> CDP + Sedoheptulose 1,7-bisphosphate  (cytosol)

126. CDP-diacylglycerol synthetase (n-C12:0), EC 2.7.7.41
   CTP + 1,2-didodecanoyl-sn-glycerol 3-phosphate <-> PPi + CDP-1,2-didodecanoylglycerol  (cytosol)

127. Phosphatidylglycerol synthase (n-C12:0), EC 2.7.8.5
   Glycerol-3-phosphate + CDP-1,2-didodecanoylglycerol <-> CMP + Phosphatidylglycerophosphate didodecanoyl  (cytosol)

128. CDP-diacylglycerol synthetase (n-C14:0), EC 2.7.7.41
   CTP + 1,2-ditetradecanoyl-sn-glycerol 3-phosphate <-> PPi + CDP-1,2-ditetradecanoylglycerol  (cytosol)

129. Phosphatidylglycerol synthase (n-C14:0), EC 2.7.8.5
   Glycerol-3-phosphate + CDP-1,2-ditetradecanoylglycerol <-> CMP + Phosphatidylglycerophosphate ditetradecanoyl  (cytosol)

130. CDP-diacylglycerol synthetase (n-C14:1), EC 2.7.7.41
   CTP + 1,2-ditetradec-7-enoyl-sn-glycerol 3-phosphate <-> PPi + CDP-1,2-ditetradec-7-enoylglycerol  (cytosol)

131. Phosphatidylglycerol synthase (n-C14:1), EC 2.7.8.5
   Glycerol-3-phosphate + CDP-1,2-ditetradec-7-enoylglycerol <-> CMP + Phosphatidylglycerophosphate ditetradec-7-enoyl  (cytosol)

132. CDP-diacylglycerol synthetase (n-C16:0), EC 2.7.7.41
   CTP + 1,2-dihexadecanoyl-sn-glycerol 3-phosphate <-> PPi + CDP-1,2-dihexadecanoylglycerol  (cytosol)

133. Phosphatidylglycerol synthase (n-C16:0), EC 2.7.8.5
   Glycerol-3-phosphate + CDP-1,2-dihexadecanoylglycerol -> CMP + Phosphatidylglycerophosphate dihexadecanoyl  (cytosol)

134. CDP-diacylglycerol synthetase (n-C16:1), EC 2.7.7.41
   CTP + 1,2-dihexadec-9-enoyl-sn-glycerol 3-phosphate <-> PPi + CDP-1,2-dihexadec-9-enoylglycerol  (cytosol)

135. Phosphatidylglycerol synthase (n-C16:1), EC 2.7.8.5
   Glycerol-3-phosphate + CDP-1,2-dihexadec-9-enoylglycerol <-> CMP + Phosphatidylglycerophosphate dihexadec-9-enoyl  (cytosol)

136. CDP-diacylglycerol synthetase (n-C18:1), EC 2.7.7.41
   CTP + 1,2-dioctadec-11-enoyl-sn-glycerol 3-phosphate <-> PPi + CDP-1,2-dioctadec-11-enoylglycerol  (cytosol)

137. Phosphatidylglycerol synthase (n-C18:1), EC 2.7.8.5
   Glycerol-3-phosphate + CDP-1,2-dioctadec-11-enoylglycerol <-> CMP + Phosphatidylglycerophosphate dioctadec-11-enoyl  (cytosol)

138. ribonucleoside-triphosphate reductase (CTP) (flavodoxin)
   CTP + flavodoxin (reduced) <-> H2O + dCTP + flavodoxin (oxidized)  (cytosol)

139. flavodoxin reductase (NADPH), EC 1.18.1.2
   NADPH + H+ + flavodoxin (oxidized) <-> NADP + flavodoxin (reduced)  (cytosol)

140. ribonucleoside-triphosphate reductase (ATP) (flavodoxin)
   ATP + flavodoxin (reduced) <-> H2O + dATP + flavodoxin (oxidized)  (cytosol)

141. rxn90003, EC 2.7.2.3
   H+ + dATP + 3-Phosphoglycerate <-> dADP + 1,3-Bisphospho-D-glycerate  (cytosol)

142. rxn90002, EC 2.7.2.3
   H+ + 3-Phosphoglycerate + dGTP <-> 1,3-Bisphospho-D-glycerate + dGDP  (cytosol)

143. mevalonate kinase (ctp), EC 2.7.1.36
   CTP + Mevalonic acid -> CDP + 5-phosphomevalonate  (cytosol)

144. phosphopantothenate-cysteine ligase, EC 6.3.2.5
   CTP + L-Cysteine + 4-phosphopantothenate -> Phosphate + H+ + CDP + (R)-4'-Phosphopantothenoyl-L-cysteine  (cytosol)

145. (S)-2-Aceto-2-hydroxybutanoate pyruvate-lyase (carboxylating), EC 2.2.1.6
   2-Oxobutyrate + 2-Hydroxyethyl-ThPP -> TPP + 2-Aceto-2-hydroxybutanoate  (cytosol)

146. D-xylulose-5-phosphate:thiamin diphosphate, EC 2.2.1.1, 2.2.1.3
   TPP + D-Xylulose5-phosphate <-> Glyceraldehyde3-phosphate + 2-(1,2-Dihydroxyethyl)-TPP  (cytosol)

147. D-Sedoheptulose-7-phosphate:thiamin diphosphate, EC 2.2.1.1
   TPP + Sedoheptulose7-phosphate <-> ribose-5-phosphate + 2-(1,2-Dihydroxyethyl)-TPP  (cytosol)

148. Acetamide amidohydrolase, EC 3.5.1.4
   H2O + Acetamide -> NH3 + Acetate  (cytosol)

149. ATP:D-fructose 6-phosphotransferase, EC 2.7.1.1, 2.7.1.4
   ATP + D-Fructose -> ADP + D-fructose-6-phosphate  (cytosol)

150. Pyrophosphate:D-fructose-6-phosphate 1-phosphotransferase, EC 2.7.1.90
   PPi + D-fructose-6-phosphate -> Phosphate + H+ + D-fructose-1,6-bisphosphate  (cytosol)

151. D-Glucose-6-phosphate ketol-isomerase, EC 5.3.1.9
   D-glucose-6-phosphate <-> D-fructose-6-phosphate  (cytosol)

152. D-Mannose-6-phosphate ketol-isomerase, EC 5.3.1.8
   D-mannose-6-phosphate <-> D-fructose-6-phosphate  (cytosol)

153. trans-1,2-dihydrobenzene-1,2-diol:NADP+ oxidoreductase, EC 1.3.1.20
   NADP + trans-1,2-Dihydrobenzene-1,2-diol -> NADPH + H+ + Catechol  (cytosol)

154. Glycerophosphodiester glycerophosphohydrolase, EC 3.1.4.46
   H2O + Glycerophosphodiester -> Alcohol + Glycerol-3-phosphate  (cytosol)

155. thiol-containing-reductant:hydroperoxide oxidoreductase, EC 1.11.1.15
   H2O + Alcohol + R-S-S-R -> 2 RSH + ROOH  (cytosol)

156. thiol-containing-reductant:hydroperoxide oxidoreductase, EC 1.11.1.15
   2 RSH + ROOH <-> H2O + ROH + R-S-S-R  (cytosol)

157. glycerol-3-phosphate acyltransferase (C12:0), EC 2.3.1.15
   Glycerol-3-phosphate + Dodecanoyl-ACP -> ACP + 1-dodecanoyl-sn-glycerol 3-phosphate  (cytosol)

158. 1-tetradec-7-enoyl-sn-glycerol 3-phosphate O-acyltransferase (n-C14:1), EC 2.3.1.51
   Tetradecenoyl-ACP + 1-tetradec-7-enoyl-sn-glycerol 3-phosphate <-> ACP + 1,2-ditetradec-7-enoyl-sn-glycerol 3-phosphate  (cytosol)

159. 1-octadec-7-enoyl-sn-glycerol 3-phosphate O-acyltransferase (n-C18:1), EC 2.3.1.51
   Octadecenoyl-ACP + 1-octadec-11-enoyl-sn-glycerol 3-phosphate <-> ACP + 1,2-dioctadec-11-enoyl-sn-glycerol 3-phosphate  (cytosol)

160. glycerol-3-phosphate acyltransferase (C14:1), EC 2.3.1.15
   Glycerol-3-phosphate + Tetradecenoyl-ACP <-> ACP + 1-tetradec-7-enoyl-sn-glycerol 3-phosphate  (cytosol)

161. glycerol-3-phosphate acyltransferase (C18:1), EC 2.3.1.15
   Glycerol-3-phosphate + Octadecenoyl-ACP <-> ACP + 1-octadec-11-enoyl-sn-glycerol 3-phosphate  (cytosol)

162. b-ketoacyl synthetase (Iso-C13:0), EC 2.3.1.41
   6 NADPH + 9 H+ + 3 Malonyl-acyl-carrierprotein- + Iso-C7:0 ACP <-> 3 H2O + 6 NADP + 3 CO2 + 3 ACP + Iso-C13:0 ACP  (cytosol)

163. b-ketoacyl synthetase (Iso-C14:0), EC 2.3.1.41
   8 NADPH + 12 H+ + 4 Malonyl-acyl-carrierprotein- + Iso-C6:0 ACP <-> 4 H2O + 8 NADP + 4 CO2 + 4 ACP + Iso-C14:0 ACP  (cytosol)

164. b-ketoacyl synthetase (Iso-C15:0), EC 2.3.1.41
   8 NADPH + 12 H+ + 4 Malonyl-acyl-carrierprotein- + Iso-C7:0 ACP <-> 4 H2O + 8 NADP + 4 CO2 + 4 ACP + iso-C15:0 ACP  (cytosol)

165. b-ketoacyl synthetase (C15:0), EC 2.3.1.41
   10 NADPH + 15 H+ + 5 Malonyl-acyl-carrierprotein- + Fatty Acid (n-C5:0 ACP) <-> 5 H2O + 10 NADP + 5 CO2 + 5 ACP + pentadecanoyl-ACP (n-C15:0ACP)  (cytosol)

166. b-ketoacyl synthetase (Iso-C16:0), EC 2.3.1.41
   10 NADPH + 15 H+ + 5 Malonyl-acyl-carrierprotein- + Iso-C6:0 ACP <-> 5 H2O + 10 NADP + 5 CO2 + 5 ACP + Iso-C16:0 ACP  (cytosol)

167. b-ketoacyl synthetase (Iso-C17:0), EC 2.3.1.41
   10 NADPH + 15 H+ + 5 Malonyl-acyl-carrierprotein- + Iso-C7:0 ACP <-> 5 H2O + 10 NADP + 5 CO2 + 5 ACP + Iso-C17:0 ACP  (cytosol)

168. b-ketoacyl synthetase (C17:0), EC 2.3.1.41
   12 NADPH + 18 H+ + 6 Malonyl-acyl-carrierprotein- + Fatty Acid (n-C5:0 ACP) <-> 6 H2O + 12 NADP + 6 CO2 + 6 ACP + heptadecanoyl-ACP (n-C17:0ACP)  (cytosol)

169. 1-tetradecanoyl-sn-glycerol 3-phosphate O-acyltransferase (n-C12:0), EC 2.3.1.51
   Dodecanoyl-ACP + 1-dodecanoyl-sn-glycerol 3-phosphate -> ACP + 1,2-didodecanoyl-sn-glycerol 3-phosphate  (cytosol)

170. glycerol-3-phosphate acyltransferase (C14:0), EC 2.3.1.15
   Glycerol-3-phosphate + Myristoyl-ACP -> ACP + 1-tetradecanoyl-sn-glycerol 3-phosphate  (cytosol)

171. 1-tetradecanoyl-sn-glycerol 3-phosphate O-acyltransferase (n-C14:0), EC 2.3.1.51
   Myristoyl-ACP + 1-tetradecanoyl-sn-glycerol 3-phosphate -> ACP + 1,2-ditetradecanoyl-sn-glycerol 3-phosphate  (cytosol)

172. myristoyl-1-acylglycerol-3-phosphate O-acyltransferase, EC 2.3.1.51
   Myristoyl-CoA + 1-tetradecanoyl-sn-glycerol 3-phosphate -> CoA + 1,2-ditetradecanoyl-sn-glycerol 3-phosphate  (cytosol)

173. glycerol-3-phosphate acyltransferase (C16:0), EC 2.3.1.15
   Glycerol-3-phosphate + Palmitoyl-ACP -> ACP + 1-hexadecanoyl-sn-glycerol 3-phosphate  (cytosol)

174. 1-hexadecanoyl-sn-glycerol 3-phosphate O-acyltransferase (n-C16:0), EC 2.3.1.51
   Palmitoyl-ACP + 1-hexadecanoyl-sn-glycerol 3-phosphate -> ACP + 1,2-dihexadecanoyl-sn-glycerol 3-phosphate  (cytosol)

175. palmitoyl-1-acylglycerol-3-phosphate O-acyltransferase, EC 2.3.1.51
   Palmitoyl-CoA + 1-hexadecanoyl-sn-glycerol 3-phosphate -> CoA + 1,2-dihexadecanoyl-sn-glycerol 3-phosphate  (cytosol)

176. glycerol-3-phosphate acyltransferase (C16:1), EC 2.3.1.15
   Glycerol-3-phosphate + Hexadecenoyl-ACP -> ACP + 1-hexadec-9-enoyl-sn-glycerol 3-phosphate  (cytosol)

177. 1-hexadec-7-enoyl-sn-glycerol 3-phosphate O-acyltransferase (n-C16:1), EC 2.3.1.51
   Hexadecenoyl-ACP + 1-hexadec-9-enoyl-sn-glycerol 3-phosphate -> ACP + 1,2-dihexadec-9-enoyl-sn-glycerol 3-phosphate  (cytosol)

178. glycerol-3-phosphate acyltransferase (C18:0), EC 2.3.1.15
   Glycerol-3-phosphate + Octadecanoyl-ACP -> ACP + 1-octadecanoyl-sn-glycerol 3-phosphate  (cytosol)

179. 1-octadecanoyl-sn-glycerol 3-phosphate O-acyltransferase (n-C18:0), EC 2.3.1.51
   Octadecanoyl-ACP + 1-octadecanoyl-sn-glycerol 3-phosphate -> ACP + 1,2-dioctadecanoyl-sn-glycerol 3-phosphate  (cytosol)

180. palmitoyl-glycerol-3-phosphate O-acyltransferase, EC 2.3.1.15
   Glycerol-3-phosphate + Palmitoyl-CoA -> CoA + 1-hexadecanoyl-sn-glycerol 3-phosphate  (cytosol)

181. myristoyl-glycerol-3-phosphate O-acyltransferase, EC 2.3.1.15
   Glycerol-3-phosphate + Myristoyl-CoA -> CoA + 1-tetradecanoyl-sn-glycerol 3-phosphate  (cytosol)

182. Glycerone phosphate phosphohydrolase (alkaline optimum), EC 3.1.3.1
   H2O + Glycerone-phosphate -> Phosphate + H+ + Glycerone  (cytosol)

183. Dethiobiotin:sulfur sulfurtransferase, EC 2.8.1.6
   2 S + Dethiobiotin -> BIOT + H2S  (cytosol)

184. Biotin:apo-[acetyl-CoA:carbondioxide ligase (ADP-forming)] ligase, EC 6.3.4.15
   ATP + H+ + BIOT + Apo-[acetyl-CoA carboxylase] -> PPi + AMP + Holo-[acetyl-CoA carboxylase]  (cytosol)

185. D-Galactose:NAD+ 1-oxidoreductase, EC 1.1.1.21
   NADH + Dulcose -> NAD + 3 H+ + Galactose  (cytosol)

186. aldose-1-epimerase, EC 5.1.3.3
   beta D-Galactose <-> Galactose  (cytosol)

187. D-Galactose:NADP+ 1-oxidoreductase, EC 1.1.1.21
   NADPH + Dulcose -> NADP + 3 H+ + Galactose  (cytosol)

188. sn-Glycero-3-phospho-1-inositol glycerophosphohydrolase, EC 3.1.4.44, 3.1.4.46
   H2O + sn-glycero-3-Phospho-1-inositol -> Glycerol-3-phosphate + L-Inositol  (cytosol)

189. 5-Methyltetrahyfrofolate:(acceptor) oxidoreductase, EC 1.5.1.20, 1.7.99.5
   5-10-Methylenetetrahydrofolate + FADH2 <-> FAD + 5-Methyltetrahydrofolate  (cytosol)

190. S-(5-deoxy-D-ribos-5-yl)-L-homocysteine homocysteine-lyase, EC 4.4.1.21
   H2O + S-Ribosylhomocysteine -> D-Ribose + Homocysteine  (cytosol)

191. Lactose 6-phosphate galactohydrolase, EC 3.2.1.23
   H2O + Lactose-6-phosphate -> Phosphate + H+ + LACT  (cytosol)

192. Lactose galactohydrolase, EC 3.2.1.108, 3.2.1.23
   H2O + LACT -> D-Glucose + Galactose  (cytosol)

193. Amylomaltase (maltohexaose), EC 2.4.1.25
   Maltose + Maltohexaose <-> D-Glucose + Maltoheptaose  (cytosol)

194. Glucokinase, EC 2.7.1.2
   ATP + D-Glucose -> ADP + beta-D-Glucose 6-phosphate  (cytosol)

195. beta-glucosidase (methyl-alpha-D-glucoside), EC 3.2.1.21
   H2O + alpha-Methyl-D-glucoside <-> D-Glucose + Methanol  (cytosol)

196. beta-glucosidase, EC 3.2.1.21
   H2O + beta-Methylglucoside <-> D-Glucose + Methanol  (cytosol)

197. Protein-L-glutamate-O4-methyl-ester acylhydrolase, EC 3.1.1.61
   H2O + Protein glutamate methyl ester <-> H+ + Methanol + Protein glutamate  (cytosol)

198. S-Adenosyl-L-methionine:protein-L-glutamate O-methyltransferase, EC 2.1.1.80
   S-Adenosyl-L-methionine + Protein glutamate -> S-Adenosyl-homocysteine + Protein glutamate methyl ester  (cytosol)

199. Isomaltose 6-alpha-D-glucanohydrolase, EC 3.2.1.10
   H2O + Brachiose -> 2 D-Glucose  (cytosol)

200. Pyrimidine-nucleoside:orthophosphate alpha-D-ribosyltransferase, EC 2.4.2.2
   Phosphate + N-D-Ribosylpyrimidine <-> Pyrimidine + Ribose 1-phosphate  (cytosol)

201. Purine nucleoside:orthophosphate ribosyltransferase, EC 2.4.2.1
   Phosphate + H+ + Nebularine <-> Purine + Ribose 1-phosphate  (cytosol)

202. NTP phosphohydrolase, EC 3.6.1.15
   H2O + NTP -> Phosphate + H+ + NDP  (cytosol)

203. Shikimate:NADP+ 5-oxidoreductase, EC 1.1.1.25
   NADPH + H+ + 5-Dehydroshikimate -> NADP + Shikimate  (cytosol)